MapMan bin: Protein modification > lipidation > glycophosphatidylinositol (GPI) anchor addition > GPI pre-assembly > N-acetylglucosaminyl-phosphatidylinositol de-N-acetylase (PIG-L)
Species: Chenopodium quinoa
Database: MapMan bin assignment (MapMan store resource 546)
Identifier: 18.3.4.1.2
Parent bin: Protein modification > lipidation > glycophosphatidylinositol (GPI) anchor addition > GPI pre-assembly

Genes assigned to this bin (4):
- aur62010959-ra
- aur62007426-ra
- aur62021469-ra
- aur62002652-ra
